Menaquinone biosynthesis in Streptomyces adustus

Class: Quinol/quinone metabolism. Proteins placed by automatic annotation (unreviewed entries).

Sub-pathway: menaquinol from 1,4-dihydroxy-2-naphthoate
Step 2 of 2: demethylmenaquinone methyltransferase (EC 2.1.1.163). Genes: menG (FNH09_05040, A0A5N8V607)
  a 2-demethylmenaquinol + S-adenosyl-L-methionine = a menaquinol + S-adenosyl-L-homocysteine + H(+) [RHEA:42640]

Not placed at a step:
Member: futalosine hydrolase (EC 3.2.2.26). Genes: mqnB (FNH09_27240, A0A5N8VJ10)
  futalosine + H2O = dehypoxanthine futalosine + hypoxanthine [RHEA:25904]
Member: aminodeoxyfutalosine synthase (EC 2.5.1.120). Genes: mqnE (FNH09_26440, A0A5N8VKT4)
  3-[(1-carboxyvinyl)-oxy]benzoate + S-adenosyl-L-methionine + H2O = 6-amino-6-deoxyfutalosine + hydrogencarbonate + L-methionine + H(+) [RHEA:33075]
Member: cyclic dehypoxanthinyl futalosine synthase (EC 1.21.98.1). Genes: mqnC (FNH09_05070, A0A5N8V749)
  dehypoxanthine futalosine + S-adenosyl-L-methionine = cyclic dehypoxanthinylfutalosinate + 5'-deoxyadenosine + L-methionine + H(+) [RHEA:33083]
Member: 5,8-dihydroxy-2-naphthoate synthase (EC 4.1.99.29). Genes: mqnD (FNH09_27245, A0A5N8VHT6)
  cyclic dehypoxanthinylfutalosinate = 1,4-dihydroxy-6-naphthoate + dihydroxyacetone [RHEA:33087]
Member: chorismate dehydratase (EC 4.2.1.151). Genes: mqnA (FNH09_26480, A0A5N8VJ05)
  chorismate = 3-[(1-carboxyvinyl)-oxy]benzoate + H2O [RHEA:40051]
Other members. Genes: menC (FNH09_31750, A0A5N8VK59)
